# Redox homeostasis > ascorbate-based redox regulation > ascorbate metabolism > L-galactose biosynthesis pathway > L-galactose dehydrogenase (GalDH)

Organism: Trifolium pratense
Source: MapMan bin assignment (PLAZA 5.0)

Genes assigned to this bin (1):
- TPR.G16873

Identifier: 10.5.6.1.7
Parent bin: Redox homeostasis > ascorbate-based redox regulation > ascorbate metabolism > L-galactose biosynthesis pathway
